RNA biosynthesis > RNA polymerase II-dependent transcription > transcription co-activation > TFIId complex > component TAF2
Durio zibethinus, MapMan bin assignment (PLAZA 5.0)

Identifier: 15.3.4.2.3
Parent bin: RNA biosynthesis > RNA polymerase II-dependent transcription > transcription co-activation > TFIId complex

Genes assigned to this bin (1):
- Duzib205G0916
